# Folate biosynthesis - Mycolicibacterium anyangense
KEGG pathway many00790
Organism: Mycolicibacterium anyangense (Prokaryotes > Bacteria > Actinomycetota > Mycolicibacterium)
Genes are placed on KEGG's reference pathway by orthology. The organism may not use every step.
Class: Metabolism > Metabolism of cofactors and vitamins

Tetrahydrofolate biosynthesis, GTP => THF (module M00126, partly present)
(1) GTP => Formamidopyrimidine nucleoside triphosphate. GTP + H2O <=> Formamidopyrimidine nucleoside triphosphate (R00428, EC 3.5.4.16). Catalysed by GTP cyclohydrolase IA: folE (MANY_33550).
(2) Formamidopyrimidine nucleoside triphosphate => 2,5-Diaminopyrimidine nucleoside triphosphate. Formamidopyrimidine nucleoside triphosphate + H2O <=> 2,5-Diaminopyrimidine nucleoside triphosphate + Formate (R05046, EC 3.5.4.16). Catalysed by GTP cyclohydrolase IA: folE.
(3) 2,5-Diaminopyrimidine nucleoside triphosphate <=> 2,5-Diamino-6-(5'-triphosphoryl-3',4'-trihydroxy-2'-oxopentyl)-amino-4-oxopyrimidine (R05048, EC 3.5.4.16). Catalysed by GTP cyclohydrolase IA: folE.
(4) 2,5-Diamino-6-(5'-triphosphoryl-3',4'-trihydroxy-2'-oxopentyl)-amino-4-oxopyrimidine => 7,8-Dihydroneopterin 3'-triphosphate. 7,8-Dihydroneopterin 3'-triphosphate + H2O <=> 2,5-Diamino-6-(5'-triphosphoryl-3',4'-trihydroxy-2'-oxopentyl)-amino-4-oxopyrimidine (R04639, EC 3.5.4.16). Catalysed by GTP cyclohydrolase IA: folE.
(5) 7,8-Dihydroneopterin 3'-triphosphate => Dihydroneopterin phosphate. Reaction R04638. No gene is listed for this step.
(6) Dihydroneopterin phosphate => 7,8-Dihydroneopterin. Reaction R04621. No gene is listed for this step.
(7) 7,8-Dihydroneopterin => 6-(Hydroxymethyl)-7,8-dihydropterin. 7,8-Dihydroneopterin <=> Glycolaldehyde + 6-(Hydroxymethyl)-7,8-dihydropterin (R03504, EC 4.1.2.25). Catalysed by 7,8-dihydroneopterin aldolase/epimerase/oxygenase: folB (MANY_33530).
(8) 6-(Hydroxymethyl)-7,8-dihydropterin => 6-Hydroxymethyl-7,8-dihydropterin diphosphate. ATP + 6-(Hydroxymethyl)-7,8-dihydropterin <=> AMP + 6-Hydroxymethyl-7,8-dihydropterin diphosphate (R03503, EC 2.7.6.3). Catalysed by 2-amino-4-hydroxy-6-hydroxymethyldihydropteridine diphosphokinase: folK (MANY_33520).
(9) From the product of step 7: 6-(Hydroxymethyl)-7,8-dihydropterin => Dihydropteroate. 6-(Hydroxymethyl)-7,8-dihydropterin + 4-Aminobenzoate <=> Dihydropteroate + H2O (R03066, EC 2.5.1.15). Catalysed by dihydropteroate synthase: folP_1 (MANY_25360), folP_2 (MANY_33540).
(10) From the product of step 8: 6-Hydroxymethyl-7,8-dihydropterin diphosphate => Dihydropteroate. 6-Hydroxymethyl-7,8-dihydropterin diphosphate + 4-Aminobenzoate <=> Diphosphate + Dihydropteroate (R03067, EC 2.5.1.15). Catalysed by dihydropteroate synthase: folP_1, folP_2.
(11) Dihydropteroate => Dihydrofolate. ATP + Dihydropteroate + L-Glutamate <=> ADP + Orthophosphate + Dihydrofolate (R02237, EC 6.3.2.12, 6.3.2.17). Catalysed by dihydrofolate synthase / folylpolyglutamate synthase: MANY_20470.
(12) Dihydrofolate <=> Tetrahydrofolate. Tetrahydrofolate + NAD+ <=> Dihydrofolate + NADH + H+ (R00936, EC 1.5.1.3). Catalysed by dihydrofolate reductase: folA (MANY_06540). Alternatively: Tetrahydrofolate + NADP+ <=> Dihydrofolate + NADPH + H+ (R00939, EC 1.5.1.3). Catalysed by dihydrofolate reductase: folA.

Molybdenum cofactor biosynthesis, GTP => molybdenum cofactor (module M00880, partly present)
(1) GTP => (8S)-3',8-Cyclo-7,8-dihydroguanosine 5'-triphosphate. GTP + S-Adenosyl-L-methionine + Reduced acceptor <=> (8S)-3',8-Cyclo-7,8-dihydroguanosine 5'-triphosphate + 5'-Deoxyadenosine + L-Methionine + Acceptor (R09394, EC 4.1.99.22). Catalysed by GTP 3',8-cyclase: moaA (MANY_30390).
(2) (8S)-3',8-Cyclo-7,8-dihydroguanosine 5'-triphosphate => Precursor Z. (8S)-3',8-Cyclo-7,8-dihydroguanosine 5'-triphosphate + H2O <=> Precursor Z + Diphosphate (R11372, EC 4.6.1.17). Catalysed by cyclic pyranopterin monophosphate synthase: moaC2 (MANY_30450).
(3) Precursor Z => Molybdopterin. Precursor Z + 2 Thiocarboxy-[sulfur-carrier protein] <=> Molybdopterin + 2 Sulfur-carrier protein (R09395, EC 2.8.1.12). Catalysed by molybdopterin synthase catalytic subunit: moaE (MANY_30430).
(4) Molybdopterin => Adenylated molybdopterin. Reaction R09726. No gene is listed for this step.
(5) Adenylated molybdopterin => Molybdoenzyme molybdenum cofactor. Adenylated molybdopterin + Molybdate <=> Molybdoenzyme molybdenum cofactor + AMP + H2O (R09735, EC 2.10.1.1). Catalysed by molybdopterin molybdotransferase: MANY_28960, moeA2 (MANY_46580).

Further reactions
GTP => 2,5-Diamino-6-(5-phospho-D-ribosylamino)pyrimidin-4(3H)-one. GTP + 4 H2O <=> Formate + 2,5-Diamino-6-(5-phospho-D-ribosylamino)pyrimidin-4(3H)-one + 2 Orthophosphate (R00425, EC 3.5.4.25). Catalysed by 3,4-dihydroxy 2-butanone 4-phosphate synthase / GTP cyclohydrolase II: ribA1 (MANY_01540), ribBA (MANY_10370).
7,8-Dihydroneopterin => 7,8-Dihydroxanthopterin. 7,8-Dihydroneopterin + Oxygen <=> 7,8-Dihydroxanthopterin + Formate + Glycolaldehyde (R11037, EC 1.13.11.81). Catalysed by 7,8-dihydroneopterin aldolase/epimerase/oxygenase: folB.
7,8-Dihydroneopterin <=> 7,8-Dihydromonapterin (R11073, EC 5.1.99.8). Catalysed by 7,8-dihydroneopterin aldolase/epimerase/oxygenase: folB.
Dihydrofolate <=> Folate. Dihydrofolate + NAD+ <=> Folate + NADH + H+ (R02235, EC 1.5.1.3). Catalysed by dihydrofolate reductase: folA.
Folate => Tetrahydrofolate. Tetrahydrofolate + 2 NAD+ <=> Folate + 2 NADH + 2 H+ (R00937, EC 1.5.1.3). Catalysed by dihydrofolate reductase: folA.
Tetrahydrofolate <=> THF-L-glutamate. ATP + Tetrahydrofolate + L-Glutamate <=> ADP + Orthophosphate + THF-L-glutamate (R00942, EC 6.3.2.17). Catalysed by dihydrofolate synthase / folylpolyglutamate synthase: MANY_20470.
Folate => Tetrahydrofolate. Tetrahydrofolate + 2 NADP+ <=> Folate + 2 NADPH + 2 H+ (R00940, EC 1.5.1.3). Catalysed by dihydrofolate reductase: folA.
Dihydrofolate <=> Folate. Dihydrofolate + NADP+ <=> Folate + NADPH + H+ (R02236, EC 1.5.1.3). Catalysed by dihydrofolate reductase: folA.
4a-Hydroxytetrahydrobiopterin => Dihydrobiopterin. 4a-Hydroxytetrahydrobiopterin <=> Dihydrobiopterin + H2O (R04734, EC 4.2.1.96). Catalysed by 4a-hydroxytetrahydrobiopterin dehydratase: MANY_06050, MANY_25790.
7,8-Dihydrobiopterin => Tetrahydrobiopterin. Tetrahydrobiopterin + NADP+ <=> 7,8-Dihydrobiopterin + NADPH + H+ (R11765, EC 1.5.1.3). Catalysed by dihydrofolate reductase: folA.
Molybdoenzyme molybdenum cofactor => Guanylyl molybdenum cofactor. Molybdoenzyme molybdenum cofactor + GTP <=> Guanylyl molybdenum cofactor + Diphosphate (R11581, EC 2.7.7.77). Catalysed by molybdenum cofactor guanylyltransferase: mobA (MANY_20560).
Chorismate => 4-Amino-4-deoxychorismate. Chorismate + L-Glutamine <=> 4-Amino-4-deoxychorismate + L-Glutamate (R01716, EC 2.6.1.85). Catalysed by para-aminobenzoate synthetase component II: MANY_38380; para-aminobenzoate synthetase component I: MANY_28530.
4-Amino-4-deoxychorismate => 4-Aminobenzoate. 4-Amino-4-deoxychorismate <=> 4-Aminobenzoate + Pyruvate (R05553, EC 4.1.3.38). Catalysed by 4-amino-4-deoxychorismate lyase: MANY_31250.
THF-polyglutamate <=> THF-polyglutamate. ATP + THF-polyglutamate(n) + L-Glutamate <=> ADP + Orthophosphate + THF-polyglutamate(n+1) (R04241, EC 6.3.2.17). Catalysed by dihydrofolate synthase / folylpolyglutamate synthase: MANY_20470.
